Vesicle trafficking > endocytic trafficking > ESCRT-mediated sorting > ESCRT-III complex > component VPS24
Physcomitrium patens, MapMan bin assignment (PLAZA 5.0)

Identifier: 22.4.1.3.4
Parent bin: Vesicle trafficking > endocytic trafficking > ESCRT-mediated sorting > ESCRT-III complex

Genes assigned to this bin (3):
- LOC112292298 (uncharacterized LOC112292298)
- LOC112286625 (vacuolar protein sorting-associated protein 24 homolog 1)
- LOC112292143 (vacuolar protein sorting-associated protein 24 homolog 1)
